Pathway: Nicotinate and nicotinamide metabolism - Coraliomargarita algicola
KEGG pathway calg00760
Organism: Coraliomargarita algicola (Prokaryotes > Bacteria > Verrucomicrobiota > Coraliomargarita)
Derived from the reference map by orthology, which does not show that the pathway is active here.
Only part of this genome's gene assignments is listed here.
Class: Metabolism > Metabolism of cofactors and vitamins

NAD biosynthesis, aspartate => quinolinate => NAD (module M00115, partly present)
(1) L-Aspartate => Iminoaspartate. L-Aspartate + Oxygen <=> Iminoaspartate + Hydrogen peroxide (R00481, EC 1.4.3.16). Catalysed by L-aspartate oxidase: nadB (SH580_00075).
(2) Iminoaspartate => Quinolinate. Quinolinate + 2 H2O + Orthophosphate <=> Iminoaspartate + Glycerone phosphate (R04292, EC 2.5.1.72). Catalysed by quinolinate synthase: nadA (SH580_10780).
(3) Quinolinate => Nicotinate D-ribonucleotide. Nicotinate D-ribonucleotide + Diphosphate + CO2 <=> Quinolinate + 5-Phospho-alpha-D-ribose 1-diphosphate (R03348, EC 2.4.2.19). Catalysed by nicotinate-nucleotide pyrophosphorylase (carboxylating): nadC (SH580_11890).
(4) Nicotinate D-ribonucleotide <=> Deamino-NAD+. ATP + Nicotinate D-ribonucleotide <=> Diphosphate + Deamino-NAD+ (R03005, EC 2.7.7.1, 2.7.7.18). Catalysed by nicotinate-nucleotide adenylyltransferase: nadD (SH580_01600); HTH-type transcriptional regulator, transcriptional repressor of NAD biosynthesis genes: SH580_11140.
(5) Deamino-NAD+ => NAD+. Reaction R00189 or R00257.

Further reactions
- Nicotinate D-ribonucleotide <=> Nicotinate. Nicotinate D-ribonucleotide + Diphosphate + ADP + Orthophosphate <=> Nicotinate + 5-Phospho-alpha-D-ribose 1-diphosphate + ATP + H2O + H+ (R01724, EC 6.3.4.21). Catalysed by nicotinate phosphoribosyltransferase: pncB (SH580_11175).
- Nicotinate D-ribonucleotide => Nicotinate D-ribonucleoside. Nicotinate D-ribonucleotide + H2O <=> Nicotinate D-ribonucleoside + Orthophosphate (R03346, EC 3.1.3.5). Catalysed by 5'/3'-nucleotidase: surE (SH580_09490).
- Nicotinate D-ribonucleoside <=> Nicotinate. Nicotinate D-ribonucleoside + Orthophosphate <=> Nicotinate + alpha-D-Ribose 1-phosphate + H+ (R02295, EC 2.4.2.1). Catalysed by purine-nucleoside phosphorylase: SH580_14960.
- Nicotinamide D-ribonucleotide <=> NAD+. ATP + Nicotinamide D-ribonucleotide <=> Diphosphate + NAD+ (R00137, EC 2.7.7.1, 2.7.7.18). Catalysed by nicotinate-nucleotide adenylyltransferase: nadD; HTH-type transcriptional regulator, transcriptional repressor of NAD biosynthesis genes: SH580_11140.
- Nicotinamide D-ribonucleotide => Nicotinamide-beta-riboside. Nicotinamide D-ribonucleotide + H2O <=> Nicotinamide-beta-riboside + Orthophosphate (R02323, EC 3.1.3.5). Catalysed by 5'/3'-nucleotidase: surE.
- Nicotinamide-beta-riboside <=> Nicotinamide. Nicotinamide-beta-riboside + Orthophosphate <=> Nicotinamide + alpha-D-Ribose 1-phosphate (R02294, EC 2.4.2.1). Catalysed by purine-nucleoside phosphorylase: SH580_14960.
- Nicotinamide-beta-riboside => Nicotinamide D-ribonucleotide. ATP + Nicotinamide-beta-riboside <=> ADP + Nicotinamide D-ribonucleotide (R02324, EC 2.7.1.22). Catalysed by HTH-type transcriptional regulator, transcriptional repressor of NAD biosynthesis genes: SH580_11140.
